Pathway: Bacterial secretion system - Tenacibaculum pacificus
KEGG pathway tpac03070
Organism: Tenacibaculum pacificus (Prokaryotes > Bacteria > Bacteroidota > Tenacibaculum)
The steps and any description are KEGG's general ones. This genome's genes are matched to them by orthology.
Class: Environmental Information Processing > Membrane transport

[Genes]
PG913_07625: TolC family protein [K12340]
PG913_11940: TolC family protein [K12340]
secDF (PG913_10780): protein translocase subunit SecDF [K12257]
secE (PG913_03065): preprotein translocase subunit SecE [K03073]
secG (PG913_10515): preprotein translocase subunit SecG [K03075]
secY (PG913_09135): preprotein translocase subunit SecY [K03076]
yajC (PG913_04220): preprotein translocase subunit YajC [K03210]
secA (PG913_04780): preprotein translocase subunit SecA [K03070; EC 7.4.2.8]
ftsY (PG913_04125): signal recognition particle-docking protein FtsY [K03110]
ffh (PG913_05290): signal recognition particle protein [K03106; EC 3.6.5.4]
PG913_00015: twin-arginine translocase TatA/TatE family subunit [K03116]
PG913_01185: twin-arginine translocase TatA/TatE family subunit [K03116]
tatC (PG913_05015): twin-arginine translocase subunit TatC [K03118]
